Pathway: Virion - Ebolavirus, Lyssavirus and Morbillivirus - Lineus longissimus (bootlace worm)
KEGG pathway llon03265
Organism: Lineus longissimus (bootlace worm) (Eukaryotes > Animals > other Protostomes > Ribbon worms)
Genes are placed on KEGG's reference pathway by orthology. The organism may not use every step.
Class: Genetic Information Processing > Information processing in viruses

[Genes]
135502721: NPC intracellular cholesterol transporter 1-like isoform X1 [K12385]
135502393: neural cell adhesion molecule 2-like isoform X1 [K06491]
135503144: fasciclin-2-like [K06491]
135499840: tumor necrosis factor receptor superfamily member 16-like [K02583]
